# Caprolactam degradation - Dyella caseinilytica
KEGG pathway dcs00930
Organism: Dyella caseinilytica (Prokaryotes > Bacteria > other Gammaproteobacteria > Dyella)
Projected from a reference pathway through KEGG orthologs, so not all of it need apply to this organism.
Class: Metabolism > Xenobiotics biodegradation and metabolism

Reactions:
- 5-Carboxy-2-pentenoyl-CoA => (3S)-3-Hydroxyadipyl-CoA. 5-Carboxy-2-pentenoyl-CoA + H2O <=> (3S)-3-Hydroxyadipyl-CoA (R06942, EC 4.2.1.17). Catalysed by 3-hydroxyacyl-CoA dehydrogenase / enoyl-CoA hydratase / 3-hydroxybutyryl-CoA epimerase: ISN74_07390.
- (3S)-3-Hydroxyadipyl-CoA => 3-Oxoadipyl-CoA. (3S)-3-Hydroxyadipyl-CoA + NAD+ <=> 3-Oxoadipyl-CoA + NADH + H+ (R06941, EC 1.1.1.35). Catalysed by 3-hydroxyacyl-CoA dehydrogenase / enoyl-CoA hydratase / 3-hydroxybutyryl-CoA epimerase: ISN74_07390.
